Ribosome 30S subunit in Varibaculum prostatecancerukia EMRHCC 39

Genome GCF_943169825.2 (Actinomycetota); 20 of 21 orthologous groups present.

- RpsA, Ribosomal protein S1 (COG0539): KO216_RS05330 (WP_215523250.1, 485 aa)
- RpsB, Ribosomal protein S2 (COG0052): KO216_RS06715 (WP_215523473.1, 311 aa)
- RpsC, Ribosomal protein S3 (COG0092): KO216_RS07960 (WP_215523685.1, 303 aa)
- RpsD, Ribosomal protein S4 or related protein (COG0522): KO216_RS04795 (WP_215523148.1, 207 aa)
- RpsE, Ribosomal protein S5 (COG0098): KO216_RS02035 (WP_215522654.1, 229 aa)
- RpsF, Ribosomal protein S6 (COG0360): KO216_RS00015 (WP_215522235.1, 94 aa)
- RpsG, Ribosomal protein S7 (COG0049): KO216_RS08030 (WP_215523695.1, 156 aa)
- RpsH, Ribosomal protein S8 (COG0096): KO216_RS02020 (WP_215522651.1, 132 aa)
- RpsI, Ribosomal protein S9 (COG0103): KO216_RS02145 (WP_215522677.1, 163 aa)
- RpsJ, Ribosomal protein S10 (COG0051): KO216_RS07995 (WP_022864279.1, 102 aa)
- RpsK, Ribosomal protein S11 (COG0100): KO216_RS02100 (WP_022864718.1, 132 aa)
- RpsL, Ribosomal protein S12 (COG0048): KO216_RS08035 (WP_022864284.1, 124 aa)
- RpsM, Ribosomal protein S13 (COG0099): KO216_RS02095 (WP_071129424.1, 125 aa)
- RpsN, Ribosomal protein S14 (COG0199): KO216_RS02015 (WP_071129414.1, 61 aa)
- RpsO, Ribosomal protein S15P/S13E (COG0184): KO216_RS03210 (WP_071129636.1, 89 aa)
- RpsP, Ribosomal protein S16 (COG0228): KO216_RS06790 (WP_215523486.1, 157 aa)
- RpsQ, Ribosomal protein S17 (COG0186): KO216_RS07945 (WP_022864269.1, 94 aa)
- RpsR, Ribosomal protein S18 (COG0238): KO216_RS00025 (WP_215522237.1, 80 aa)
- RpsS, Ribosomal protein S19 (COG0185): KO216_RS07970 (WP_022864274.1, 93 aa)
- RpsT, Ribosomal protein S20 (COG0268): KO216_RS03375 (WP_215522913.1, 88 aa)
Not found in this genome: RpsU (COG0828)
